Organism: Rattus norvegicus (translated from human by orthology)

Regulation collected from pathway and interaction resources:
Signalling regulators without a cited paper, each activates [this gene product]: Prkca [Wang]
A0A0G2JSI8 regulates transcription of [this gene product] [HTRIdb; PMID 20610535]
E2f4 regulates transcription of [this gene product] [HTRIdb; PMID 17531812]

Target: Mageb6b1
Identifier: Q4V8D8